Organism: Rattus norvegicus (translated from human by orthology)

Regulation collected from pathway and interaction resources:
- Binding partners, no direction known: Arsg [HPRD, SPIKE; PMID 16169070]; Ren1 [HPRD, SPIKE; PMID 16169070]; Trim27 [HPRD, SPIKE; PMID 16169070, 16713569]

Target: Kctd15
Identifier: A0A0G2K9K3